Organism: Candidatus Nitrosotalea okcheonensis. Proteins placed by automatic annotation (unreviewed entries).

Sub-pathway: (S)-tetrahydrodipicolinate from L-aspartate
Step 1 of 4: aspartate kinase (EC 2.7.2.4). Genes: NCS_11854 (A0A2H1FH82)
  L-aspartate + ATP = 4-phospho-L-aspartate + ADP [RHEA:23776]

Not placed at a step:
Other members. Genes: asd (NCS_11729, A0A2H1FGN9)

Pathway: L-lysine biosynthesis via DAP pathway (amino-acid biosynthesis) in Candidatus Nitrosotalea okcheonensis.
